# Carbapenem biosynthesis - Anabaenopsis elenkinii
KEGG pathway aee00332
Organism: Anabaenopsis elenkinii (Prokaryotes > Bacteria > Cyanobacteriota > Anabaenopsis)
Derived from the reference map by orthology, which does not show that the pathway is active here.
Class: Metabolism > Biosynthesis of other secondary metabolites

[Reactions]
- L-Glutamate => L-Glutamyl 5-phosphate. ATP + L-Glutamate <=> ADP + L-Glutamyl 5-phosphate (R00239, EC 2.7.2.11). Catalysed by glutamate 5-kinase: proB (IM676_10190).
- L-Glutamyl 5-phosphate => L-Glutamate 5-semialdehyde. L-Glutamate 5-semialdehyde + Orthophosphate + NADP+ <=> L-Glutamyl 5-phosphate + NADPH + H+ (R03313, EC 1.2.1.41). Catalysed by glutamate-5-semialdehyde dehydrogenase: IM676_07030, IM676_10135.
